Organism: Geoglobus ahangari. Proteins placed by automatic annotation (unreviewed entries).

Member: sn-glycerol-1-phosphate dehydrogenase (EC 1.1.1.261). Genes: egsA (GAH_00417, A0A0F7DC51)
  sn-glycerol 1-phosphate + NADP(+) = dihydroxyacetone phosphate + NADPH + H(+) [RHEA:21416]
  sn-glycerol 1-phosphate + NAD(+) = dihydroxyacetone phosphate + NADH + H(+) [RHEA:21412]
Member: phosphoglycerol geranylgeranyltransferase (EC 2.5.1.41). Genes: GAH_00156 (A0A0F7IHQ0)
  sn-glycerol 1-phosphate + (2E,6E,10E)-geranylgeranyl diphosphate = sn-3-O-(geranylgeranyl)glycerol 1-phosphate + diphosphate [RHEA:23404]
Member: CDP-2,3-bis-(O-geranylgeranyl)-sn-glycerol synthase (EC 2.7.7.67). Genes: carS (GAH_00166, A0A0F7DCA0)
  2,3-bis-O-(geranylgeranyl)-sn-glycerol 1-phosphate + CTP + H(+) = CDP-2,3-bis-O-(geranylgeranyl)-sn-glycerol + diphosphate [RHEA:25690]
Member. Genes: GAH_00300 (A0A0F7DC74)
  a 2,3-bis-O-phytanyl-sn-glycerol 1-phospholipid + 8 A = a 2,3-bis-O-(geranylgeranyl)-sn-glycerol 1-phospholipid + 8 AH2 [RHEA:64376]
  archaetidylserine + 8 AH2 = 2,3-bis-O-phytanyl-sn-glycero-3-phospho-L-serine + 8 A [RHEA:84215]
  CDP-2,3-bis-O-(geranylgeranyl)-sn-glycerol + 8 AH2 = CDP-2,3-bis-O-(phytanyl)-sn-glycerol + 8 A [RHEA:84207]
  2,3-bis-O-(phytanyl)-sn-glycerol 1-phosphate + 8 A = 2,3-bis-O-(geranylgeranyl)-sn-glycerol 1-phosphate + 8 AH2 [RHEA:64368]

Pathway: glycerophospholipid metabolism (membrane lipid metabolism) in Geoglobus ahangari.
